Guanine degradation in Aliirhizobium wenxiniae

Class: Purine metabolism. Proteins placed by automatic annotation (unreviewed entries).

Sub-pathway: xanthine from guanine
Step 1 of 1: guanine deaminase (EC 3.5.4.3). Genes: HNQ72_000959 (A0A7W9Y350)
  guanine + H2O + H(+) = xanthine + NH4(+) [RHEA:14665]
